AMP biosynthesis via salvage pathway in Desulfosporosinus lacus DSM 15449

Class: Purine metabolism. Proteins placed by automatic annotation (unreviewed entries).

Sub-pathway: AMP from ADP
Step 1 of 1: adenylate kinase (EC 2.7.4.3). Genes: adk (SAMN02746098_04368, A0A1M6CLJ5)
  AMP + ATP = 2 ADP [RHEA:12973]

Sub-pathway: AMP from adenine
Step 1 of 1: adenine phosphoribosyltransferase (EC 2.4.2.7). Genes: apt (SAMN02746098_02874, A0A1M5Z2Q8)
  AMP + diphosphate = 5-phospho-alpha-D-ribose 1-diphosphate + adenine [RHEA:16609]
